One subsystem of EMBL GEMs Amphiplicatus metriothermophilus CGMCC 1 12710, a genome-scale metabolic model of Amphiplicatus metriothermophilus CGMCC 1 12710: 112 reactions and 12 genes.
The model file names no subsystems; reactions are grouped by the subsystem or pathway that their identifiers have in BiGG, VMH, KEGG or MetaCyc, so a group may be only a fragment of its pathway.

1. Acyl-(acyl carrier protein):phosphate acyltransferase (C12:0)
   Dodecanoyl-ACP (n-C12:0ACP) + H+ + Phosphate → Acyl carrier protein + Dodecanoly-phosphate (n-C12:0)  (cytosol)
   Genes: WP_089411546.1 or (WP_089411546.1 and WP_089412978.1)

2. Acyl-phosphate:glycerol-3-phosphate acyltransferase (C12:0)
   Dodecanoly-phosphate (n-C12:0) + Glycerol 3-phosphate → 1-dodecanoyl-sn-glycerol 3-phosphate + H+ + Phosphate  (cytosol)
   Genes: WP_089412346.1

3. 1-tetradecanoyl-sn-glycerol 3-phosphate O-acyltransferase (n-C12:0), EC 2.3.1.51
   1-dodecanoyl-sn-glycerol 3-phosphate + Dodecanoyl-ACP (n-C12:0ACP) → Acyl carrier protein + 1,2-didodecanoyl-sn-glycerol 3-phosphate  (cytosol)
   Genes: WP_089410768.1

4. CDP-diacylglycerol synthetase (n-C12:0), EC 2.7.7.41
   CTP + H+ + 1,2-didodecanoyl-sn-glycerol 3-phosphate → CDP-1,2-didodecanoylglycerol + Diphosphate  (cytosol)
   Genes: WP_089411834.1

5. Phosphatidylglycerol synthase (n-C12:0), EC 2.7.8.5
   CDP-1,2-didodecanoylglycerol + Glycerol 3-phosphate → CMP + H+ + Phosphatidylglycerophosphate (didodecanoyl, n-C12:0)  (cytosol)
   Genes: WP_089412925.1

6. Phosphatidylserine syntase (n-C12:0), EC 2.7.8.8
   CDP-1,2-didodecanoylglycerol + L-Serine → CMP + H+ + Phosphatidylserine (didodecanoyl, n-C12:0)  (cytosol)

7. Phosphatidylserine decarboxylase (n-C12:0), EC 4.1.1.65
   H+ + Phosphatidylserine (didodecanoyl, n-C12:0) → CO2 + Phosphatidylethanolamine (didodecanoyl, n-C12:0)  (cytosol)

8. Acyl-(acyl carrier protein):phosphate acyltransferase (C14:0)
   H+ + Myristoyl-ACP (n-C14:0ACP) + Phosphate → Acyl carrier protein + Tetradecanoyl-phosphate (n-C14:0)  (cytosol)
   Genes: WP_089411546.1 or (WP_089411546.1 and WP_089412978.1)

9. Acyl-phosphate:glycerol-3-phosphate acyltransferase (C14:0)
   Glycerol 3-phosphate + Tetradecanoyl-phosphate (n-C14:0) → 1-tetradecanoyl-sn-glycerol 3-phosphate + H+ + Phosphate  (cytosol)
   Genes: WP_089412346.1

10. 1-tetradecanoyl-sn-glycerol 3-phosphate O-acyltransferase (n-C14:0), EC 2.3.1.51
   1-tetradecanoyl-sn-glycerol 3-phosphate + Myristoyl-ACP (n-C14:0ACP) → Acyl carrier protein + 1,2-ditetradecanoyl-sn-glycerol 3-phosphate  (cytosol)
   Genes: WP_089410768.1

11. CDP-diacylglycerol synthetase (n-C14:0), EC 2.7.7.41
   CTP + H+ + 1,2-ditetradecanoyl-sn-glycerol 3-phosphate → CDP-1,2-ditetradecanoylglycerol + Diphosphate  (cytosol)
   Genes: WP_089411834.1

12. Phosphatidylglycerol synthase (n-C14:0)
   CDP-1,2-ditetradecanoylglycerol + Glycerol 3-phosphate → CMP + H+ + Phosphatidylglycerophosphate (ditetradecanoyl, n-C14:0)  (cytosol)
   Genes: WP_089412925.1

13. Phosphatidylserine syntase (n-C14:0)
   CDP-1,2-ditetradecanoylglycerol + L-Serine → CMP + H+ + Phosphatidylserine (ditetradecanoyl, n-C14:0)  (cytosol)

14. Phosphatidylserine decarboxylase (n-C14:0)
   H+ + Phosphatidylserine (ditetradecanoyl, n-C14:0) → CO2 + Phosphatidylethanolamine (ditetradecanoyl, n-C14:0)  (cytosol)

15. Acyl-(acyl carrier protein):phosphate acyltransferase (C14:1)
   H+ + Phosphate + Cis-tetradec-7-enoyl-[acyl-carrier protein] (n-C14:1) → Acyl carrier protein + Tetradecanoyl-phosphate (n-C14:1)  (cytosol)
   Genes: WP_089411546.1 or (WP_089411546.1 and WP_089412978.1)

16. Acyl-phosphate:glycerol-3-phosphate acyltransferase (C14:1)
   Glycerol 3-phosphate + Tetradecanoyl-phosphate (n-C14:1) → 1-tetradec-7-enoyl-sn-glycerol 3-phosphate + H+ + Phosphate  (cytosol)
   Genes: WP_089412346.1

17. 1-tetradec-7-enoyl-sn-glycerol 3-phosphate O-acyltransferase (n-C14:1), EC 2.3.1.51
   1-tetradec-7-enoyl-sn-glycerol 3-phosphate + Cis-tetradec-7-enoyl-[acyl-carrier protein] (n-C14:1) → Acyl carrier protein + 1,2-ditetradec-7-enoyl-sn-glycerol 3-phosphate  (cytosol)
   Genes: WP_089410768.1

18. CDP-diacylglycerol synthetase (n-C14:1), EC 2.7.7.41
   CTP + H+ + 1,2-ditetradec-7-enoyl-sn-glycerol 3-phosphate → CDP-1,2-ditetradec-7-enoylglycerol + Diphosphate  (cytosol)
   Genes: WP_089411834.1

19. Phosphatidylglycerol synthase (n-C14:1)
   CDP-1,2-ditetradec-7-enoylglycerol + Glycerol 3-phosphate → CMP + H+ + Phosphatidylglycerophosphate (ditetradec-7-enoyl, n-C14:1)  (cytosol)
   Genes: WP_089412925.1

20. Phosphatidylserine syntase (n-C14:1)
   CDP-1,2-ditetradec-7-enoylglycerol + L-Serine → CMP + H+ + Phosphatidylserine (ditetradec-7-enoyl, n-C14:1)  (cytosol)

21. Phosphatidylserine decarboxylase (n-C14:1)
   H+ + Phosphatidylserine (ditetradec-7-enoyl, n-C14:1) → CO2 + Phosphatidylethanolamine (ditetradec-7-enoyl, n-C14:1)  (cytosol)

22. Acyl-(acyl carrier protein):phosphate acyltransferase (C16:0)
   H+ + Palmitoyl-ACP (n-C16:0ACP) + Phosphate → Acyl carrier protein + Hexadecanoyl-phosphate (n-C16:0)  (cytosol)
   Genes: WP_089411546.1 or (WP_089411546.1 and WP_089412978.1)

23. Acyl-phosphate:glycerol-3-phosphate acyltransferase (C16:0)
   Glycerol 3-phosphate + Hexadecanoyl-phosphate (n-C16:0) → 1-hexadecanoyl-sn-glycerol 3-phosphate + H+ + Phosphate  (cytosol)
   Genes: WP_089412346.1

24. 1-hexadecanoyl-sn-glycerol 3-phosphate O-acyltransferase (n-C16:0), EC 2.3.1.51
   1-hexadecanoyl-sn-glycerol 3-phosphate + Palmitoyl-ACP (n-C16:0ACP) → Acyl carrier protein + 1,2-dihexadecanoyl-sn-glycerol 3-phosphate  (cytosol)
   Genes: WP_089410768.1

25. CDP-diacylglycerol synthetase (n-C16:0), EC 2.7.7.41
   CTP + H+ + 1,2-dihexadecanoyl-sn-glycerol 3-phosphate → CDP-1,2-dihexadecanoylglycerol + Diphosphate  (cytosol)
   Genes: WP_089411834.1

26. Phosphatidylglycerol synthase (n-C16:0), EC 2.7.8.5
   CDP-1,2-dihexadecanoylglycerol + Glycerol 3-phosphate → CMP + H+ + Phosphatidylglycerophosphate (dihexadecanoyl, n-C16:0)  (cytosol)
   Genes: WP_089412925.1

27. Phosphatidylserine syntase (n-C16:0), EC 2.7.8.8
   CDP-1,2-dihexadecanoylglycerol + L-Serine → CMP + H+ + Phosphatidylserine (dihexadecanoyl, n-C16:0)  (cytosol)

28. Phosphatidylserine decarboxylase (n-C16:0), EC 4.1.1.65
   H+ + Phosphatidylserine (dihexadecanoyl, n-C16:0) → CO2 + Phosphatidylethanolamine (dihexadecanoyl, n-C16:0)  (cytosol)

29. Acyl-(acyl carrier protein):phosphate acyltransferase (C16:1)
   H+ + Cis-hexadec-9-enoyl-[acyl-carrier protein] (n-C16:1) + Phosphate → Acyl carrier protein + Hexadecanoyl-phosphate (n-C16:1)  (cytosol)
   Genes: WP_089411546.1 or (WP_089411546.1 and WP_089412978.1)

30. Acyl-phosphate:glycerol-3-phosphate acyltransferase (C16:1)
   Glycerol 3-phosphate + Hexadecanoyl-phosphate (n-C16:1) → 1-hexadec-9-enoyl-sn-glycerol 3-phosphate + H+ + Phosphate  (cytosol)
   Genes: WP_089412346.1

31. 1-hexadec-7-enoyl-sn-glycerol 3-phosphate O-acyltransferase (n-C16:1), EC 2.3.1.51
   1-hexadec-9-enoyl-sn-glycerol 3-phosphate + Cis-hexadec-9-enoyl-[acyl-carrier protein] (n-C16:1) → Acyl carrier protein + 1,2-dihexadec-9-enoyl-sn-glycerol 3-phosphate  (cytosol)
   Genes: WP_089410768.1

32. CDP-diacylglycerol synthetase (n-C16:1), EC 2.7.7.41
   CTP + H+ + 1,2-dihexadec-9-enoyl-sn-glycerol 3-phosphate → CDP-1,2-dihexadec-9-enoylglycerol + Diphosphate  (cytosol)
   Genes: WP_089411834.1

33. Phosphatidylglycerol synthase (n-C16:1), EC 2.7.8.5
   CDP-1,2-dihexadec-9-enoylglycerol + Glycerol 3-phosphate → CMP + H+ + Phosphatidylglycerophosphate (dihexadec-9-enoyl, n-C16:1)  (cytosol)
   Genes: WP_089412925.1

34. Phosphatidylserine syntase (n-C16:1), EC 2.7.8.8
   CDP-1,2-dihexadec-9-enoylglycerol + L-Serine → CMP + H+ + Phosphatidylserine (dihexadec-9-enoyl, n-C16:1)  (cytosol)

35. Phosphatidylserine decarboxylase (n-C16:1), EC 4.1.1.65
   H+ + Phosphatidylserine (dihexadec-9-enoyl, n-C16:1) → CO2 + Phosphatidylethanolamine (dihexadec-9enoyl, n-C16:1)  (cytosol)

36. Acyl-(acyl carrier protein):phosphate acyltransferase (C18:0)
   H+ + Octadecanoyl-ACP (n-C18:0ACP) + Phosphate → Acyl carrier protein + Octadecanoyl-phosphate (n-C18:0)  (cytosol)
   Genes: WP_089411546.1 or (WP_089411546.1 and WP_089412978.1)

37. Acyl-phosphate:glycerol-3-phosphate acyltransferase (C18:0)
   Glycerol 3-phosphate + Octadecanoyl-phosphate (n-C18:0) → 1-octadecanoyl-sn-glycerol 3-phosphate + H+ + Phosphate  (cytosol)
   Genes: WP_089412346.1

38. 1-octadecanoyl-sn-glycerol 3-phosphate O-acyltransferase (n-C18:0), EC 2.3.1.51
   1-octadecanoyl-sn-glycerol 3-phosphate + Octadecanoyl-ACP (n-C18:0ACP) → Acyl carrier protein + 1,2-dioctadecanoyl-sn-glycerol 3-phosphate  (cytosol)
   Genes: WP_089410768.1

39. CDP-diacylglycerol synthetase (n-C18:0), EC 2.7.7.41
   CTP + H+ + 1,2-dioctadecanoyl-sn-glycerol 3-phosphate → CDP-1,2-dioctadecanoylglycerol + Diphosphate  (cytosol)
   Genes: WP_089411834.1

40. Phosphatidylglycerol synthase (n-C18:0), EC 2.7.8.5
   CDP-1,2-dioctadecanoylglycerol + Glycerol 3-phosphate → CMP + H+ + Phosphatidylglycerophosphate (dioctadecanoyl, n-C18:0)  (cytosol)
   Genes: WP_089412925.1

41. Phosphatidylserine syntase (n-C18:0), EC 2.7.8.8
   CDP-1,2-dioctadecanoylglycerol + L-Serine → CMP + H+ + Phosphatidylserine (dioctadecanoyl, n-C18:0)  (cytosol)

42. Phosphatidylserine decarboxylase (n-C18:0), EC 4.1.1.65
   H+ + Phosphatidylserine (dioctadecanoyl, n-C18:0) → CO2 + Phosphatidylethanolamine (dioctadecanoyl, n-C18:0)  (cytosol)

43. Acyl-(acyl carrier protein):phosphate acyltransferase (C18:1)
   H+ + Cis-octadec-11-enoyl-[acyl-carrier protein] (n-C18:1) + Phosphate → Acyl carrier protein + Octadecanoyl-phosphate (n-C18:1)  (cytosol)
   Genes: WP_089411546.1 or (WP_089411546.1 and WP_089412978.1)

44. Acyl-phosphate:glycerol-3-phosphate acyltransferase (C18:1)
   Glycerol 3-phosphate + Octadecanoyl-phosphate (n-C18:1) → 1-octadec-11-enoyl-sn-glycerol 3-phosphate + H+ + Phosphate  (cytosol)
   Genes: WP_089412346.1

45. 1-octadec-7-enoyl-sn-glycerol 3-phosphate O-acyltransferase (n-C18:1), EC 2.3.1.51
   1-octadec-11-enoyl-sn-glycerol 3-phosphate + Cis-octadec-11-enoyl-[acyl-carrier protein] (n-C18:1) → Acyl carrier protein + 1,2-dioctadec-11-enoyl-sn-glycerol 3-phosphate  (cytosol)
   Genes: WP_089410768.1

46. CDP-diacylglycerol synthetase (n-C18:1), EC 2.7.7.41
   CTP + H+ + 1,2-dioctadec-11-enoyl-sn-glycerol 3-phosphate → CDP-1,2-dioctadec-11-enoylglycerol + Diphosphate  (cytosol)
   Genes: WP_089411834.1

47. Phosphatidylglycerol synthase (n-C18:1), EC 2.7.8.5
   CDP-1,2-dioctadec-11-enoylglycerol + Glycerol 3-phosphate → CMP + H+ + Phosphatidylglycerophosphate (dioctadec-11-enoyl, n-C18:1)  (cytosol)
   Genes: WP_089412925.1

48. Lysophospholipase L2 (2-acylglycerophosphotidate, n-C12:0), EC 3.1.1.5
   2-dodecanoyl-sn-glycerol 3-phosphate + H2O → Dodecanoate (n-C12:0) + Glycerol 3-phosphate + 2 H+  (cytosol)
   Genes: WP_089411176.1

49. 2-acyl-glycerophospho-ethanolamine acyltransferase (n-C12:0)
   2-Acyl-sn-glycero-3-phosphoethanolamine (n-C12:0) + ATP + Dodecanoate (n-C12:0) → AMP + Phosphatidylethanolamine (didodecanoyl, n-C12:0) + Diphosphate  (cytosol)
   Genes: WP_089410696.1 or WP_089410815.1

50. 2-acyl-glycerophospho-glycerol acyltransferase (n-C12:0)
   2-Acyl-sn-glycero-3-phosphoglycerol (n-C12:0) + ATP + Dodecanoate (n-C12:0) → AMP + Phosphatidylglycerol (didodecanoyl, n-C12:0) + Diphosphate  (cytosol)
   Genes: WP_089410696.1 or WP_089410815.1

51. Glycerol-3-phosphate dehydrogenase (NAD), EC 1.1.1.94
   Glycerol 3-phosphate + Nicotinamide adenine dinucleotide ⇌ Dihydroxyacetone phosphate + H+ + Nicotinamide adenine dinucleotide - reduced  (cytosol)
   Genes: WP_089411074.1 or WP_089412705.1

52. Lysophospholipase L2 (2-acylglycerophosphotidate, n-C14:0), EC 3.1.1.5
   2-tetradecanoyl-sn-glycerol 3-phosphate + H2O → Glycerol 3-phosphate + 2 H+ + Tetradecanoate (n-C14:0)  (cytosol)
   Genes: WP_089411176.1

53. 2-acyl-glycerophospho-ethanolamine acyltransferase (n-C14:0)
   2-Acyl-sn-glycero-3-phosphoethanolamine (n-C14:0) + ATP + Tetradecanoate (n-C14:0) → AMP + Phosphatidylethanolamine (ditetradecanoyl, n-C14:0) + Diphosphate  (cytosol)
   Genes: WP_089410696.1 or WP_089410815.1

54. 2-acyl-glycerophospho-glycerol acyltransferase (n-C14:0)
   2-Acyl-sn-glycero-3-phosphoglycerol (n-C14:0) + ATP + Tetradecanoate (n-C14:0) → AMP + Phosphatidylglycerol (ditetradecanoyl, n-C14:0) + Diphosphate  (cytosol)
   Genes: WP_089410696.1 or WP_089410815.1

55. Lysophospholipase L2 (2-acylglycerophosphotidate, n-C14:1), EC 3.1.1.5
   2-tetradec-7-enoyl-sn-glycerol 3-phosphate + H2O → Glycerol 3-phosphate + 2 H+ + Tetradecenoate (n-C14:1)  (cytosol)
   Genes: WP_089411176.1

56. 2-acyl-glycerophospho-ethanolamine acyltransferase (n-C14:1)
   2-Acyl-sn-glycero-3-phosphoethanolamine (n-C14:1) + ATP + Tetradecenoate (n-C14:1) → AMP + Phosphatidylethanolamine (ditetradec-7-enoyl, n-C14:1) + Diphosphate  (cytosol)
   Genes: WP_089410696.1 or WP_089410815.1

57. 2-acyl-glycerophospho-glycerol acyltransferase (n-C14:1)
   2-Acyl-sn-glycero-3-phosphoglycerol (n-C14:1) + ATP + Tetradecenoate (n-C14:1) → AMP + Phosphatidylglycerol (ditetradec-7-enoyl, n-C14:1) + Diphosphate  (cytosol)
   Genes: WP_089410696.1 or WP_089410815.1

58. Lysophospholipase L2 (2-acylglycerophosphotidate, n-C16:0), EC 3.1.1.5
   2-hexadecanoyl-sn-glycerol 3-phosphate + H2O → Glycerol 3-phosphate + 2 H+ + Hexadecanoate (n-C16:0)  (cytosol)
   Genes: WP_089411176.1

59. 2-acyl-glycerophospho-ethanolamine acyltransferase (n-C16:0), EC 2.3.1.40
   2-Acyl-sn-glycero-3-phosphoethanolamine (n-C16:0) + ATP + Hexadecanoate (n-C16:0) → AMP + Phosphatidylethanolamine (dihexadecanoyl, n-C16:0) + Diphosphate  (cytosol)
   Genes: WP_089410696.1 or WP_089410815.1

60. 2-acyl-glycerophospho-glycerol acyltransferase (n-C16:0)
   2-Acyl-sn-glycero-3-phosphoglycerol (n-C16:0) + ATP + Hexadecanoate (n-C16:0) → AMP + Phosphatidylglycerol (dihexadecanoyl, n-C16:0) + Diphosphate  (cytosol)
   Genes: WP_089410696.1 or WP_089410815.1

61. Lysophospholipase L2 (2-acylglycerophosphotidate, n-C16:1)
   2-hexadec-9-enoyl-sn-glycerol 3-phosphate + H2O → Glycerol 3-phosphate + 2 H+ + Hexadecenoate (n-C16:1)  (cytosol)
   Genes: WP_089411176.1

62. 2-acyl-glycerophospho-ethanolamine acyltransferase (n-C16:1)
   2-Acyl-sn-glycero-3-phosphoethanolamine (n-C16:1) + ATP + Hexadecenoate (n-C16:1) → AMP + Phosphatidylethanolamine (dihexadec-9enoyl, n-C16:1) + Diphosphate  (cytosol)
   Genes: WP_089410696.1 or WP_089410815.1

63. 2-acyl-glycerophospho-glycerol acyltransferase (n-C16:1)
   2-Acyl-sn-glycero-3-phosphoglycerol (n-C16:1) + ATP + Hexadecenoate (n-C16:1) → AMP + Phosphatidylglycerol (dihexadec-9-enoyl, n-C16:1) + Diphosphate  (cytosol)
   Genes: WP_089410696.1 or WP_089410815.1

64. Lysophospholipase L2 (2-acylglycerophosphotidate, n-C18:0), EC 3.1.1.5
   2-octadecanoyl-sn-glycerol 3-phosphate + H2O → Glycerol 3-phosphate + 2 H+ + Octadecanoate (n-C18:0)  (cytosol)
   Genes: WP_089411176.1

65. 2-acyl-glycerophospho-ethanolamine acyltransferase (n-C18:0), EC 2.3.1.40
   2-Acyl-sn-glycero-3-phosphoethanolamine (n-C18:0) + ATP + Octadecanoate (n-C18:0) → AMP + Phosphatidylethanolamine (dioctadecanoyl, n-C18:0) + Diphosphate  (cytosol)
   Genes: WP_089410696.1 or WP_089410815.1

66. 2-acyl-glycerophospho-glycerol acyltransferase (n-C18:0)
   2-Acyl-sn-glycero-3-phosphoglycerol (n-C18:0) + ATP + Octadecanoate (n-C18:0) → AMP + Phosphatidylglycerol (dioctadecanoyl, n-C18:0) + Diphosphate  (cytosol)
   Genes: WP_089410696.1 or WP_089410815.1

67. Lysophospholipase L2 (2-acylglycerophosphotidate, n-C18:1)
   2-octadec-11-enoyl-sn-glycerol 3-phosphate + H2O → Glycerol 3-phosphate + 2 H+ + Octadecenoate (n-C18:1)  (cytosol)
   Genes: WP_089411176.1

68. 2-acyl-glycerophospho-ethanolamine acyltransferase (n-C18:1)
   2-Acyl-sn-glycero-3-phosphoethanolamine (n-C18:1) + ATP + Octadecenoate (n-C18:1) → AMP + Phosphatidylethanolamine (dioctadec-11-enoyl, n-C18:1) + Diphosphate  (cytosol)
   Genes: WP_089410696.1 or WP_089410815.1

69. 2-acyl-glycerophospho-glycerol acyltransferase (n-C18:1)
   2-Acyl-sn-glycero-3-phosphoglycerol (n-C18:1) + ATP + Octadecenoate (n-C18:1) → AMP + Phosphatidylglycerol (dioctadec-11-enoyl, n-C18:1) + Diphosphate  (cytosol)
   Genes: WP_089410696.1 or WP_089410815.1

70. Lysophospholipase L2 (2-acylglycerophosphoethanolamine, n-C12:0)
   2-Acyl-sn-glycero-3-phosphoethanolamine (n-C12:0) + H2O → Dodecanoate (n-C12:0) + Sn-Glycero-3-phosphoethanolamine + H+  (cytosol)
   Genes: WP_089411176.1

71. Glycerophosphodiester phosphodiesterase (Glycerophosphoethanolamine), EC 3.1.4.46
   Sn-Glycero-3-phosphoethanolamine + H2O → Ethanolamine + Glycerol 3-phosphate + H+  (cytosol)
   Genes: WP_089410993.1

72. Lysophospholipase L2 (2-acylglycerophosphoethanolamine, n-C14:0)
   2-Acyl-sn-glycero-3-phosphoethanolamine (n-C14:0) + H2O → Sn-Glycero-3-phosphoethanolamine + H+ + Tetradecanoate (n-C14:0)  (cytosol)
   Genes: WP_089411176.1

73. Lysophospholipase L2 (2-acylglycerophosphoethanolamine, n-C14:1)
   2-Acyl-sn-glycero-3-phosphoethanolamine (n-C14:1) + H2O → Sn-Glycero-3-phosphoethanolamine + H+ + Tetradecenoate (n-C14:1)  (cytosol)
   Genes: WP_089411176.1

74. Lysophospholipase L2 (2-acylglycerophosphoethanolamine, n-C16:0), EC 3.1.1.5
   2-Acyl-sn-glycero-3-phosphoethanolamine (n-C16:0) + H2O → Sn-Glycero-3-phosphoethanolamine + H+ + Hexadecanoate (n-C16:0)  (cytosol)
   Genes: WP_089411176.1

75. Lysophospholipase L2 (2-acylglycerophosphoethanolamine, n-C16:1)
   2-Acyl-sn-glycero-3-phosphoethanolamine (n-C16:1) + H2O → Sn-Glycero-3-phosphoethanolamine + H+ + Hexadecenoate (n-C16:1)  (cytosol)
   Genes: WP_089411176.1

76. Lysophospholipase L2 (2-acylglycerophosphoethanolamine, n-C18:0), EC 3.1.1.5
   2-Acyl-sn-glycero-3-phosphoethanolamine (n-C18:0) + H2O → Sn-Glycero-3-phosphoethanolamine + H+ + Octadecanoate (n-C18:0)  (cytosol)
   Genes: WP_089411176.1

77. Lysophospholipase L2 (2-acylglycerophosphoglycerol, n-C12:0)
   2-Acyl-sn-glycero-3-phosphoglycerol (n-C12:0) + H2O → Dodecanoate (n-C12:0) + Glycerophosphoglycerol + H+  (cytosol)
   Genes: WP_089411176.1

78. Glycerophosphodiester phosphodiesterase (Glycerophosphoglycerol), EC 3.1.4.46
   Glycerophosphoglycerol + H2O → Glycerol + Glycerol 3-phosphate + H+  (cytosol)
   Genes: WP_089410993.1

79. Lysophospholipase L2 (2-acylglycerophosphoglycerol, n-C14:0)
   2-Acyl-sn-glycero-3-phosphoglycerol (n-C14:0) + H2O → Glycerophosphoglycerol + H+ + Tetradecanoate (n-C14:0)  (cytosol)
   Genes: WP_089411176.1

80. Lysophospholipase L2 (2-acylglycerophosphoglycerol, n-C14:1)
   2-Acyl-sn-glycero-3-phosphoglycerol (n-C14:1) + H2O → Glycerophosphoglycerol + H+ + Tetradecenoate (n-C14:1)  (cytosol)
   Genes: WP_089411176.1

81. Lysophospholipase L2 (2-acylglycerophosphoglycerol, n-C16:0)
   2-Acyl-sn-glycero-3-phosphoglycerol (n-C16:0) + H2O → Glycerophosphoglycerol + H+ + Hexadecanoate (n-C16:0)  (cytosol)
   Genes: WP_089411176.1

82. Lysophospholipase L2 (2-acylglycerophosphoglycerol, n-C16:1)
   2-Acyl-sn-glycero-3-phosphoglycerol (n-C16:1) + H2O → Glycerophosphoglycerol + H+ + Hexadecenoate (n-C16:1)  (cytosol)
   Genes: WP_089411176.1

83. Lysophospholipase L2 (2-acylglycerophosphoglycerol, n-C18:0)
   2-Acyl-sn-glycero-3-phosphoglycerol (n-C18:0) + H2O → Glycerophosphoglycerol + H+ + Octadecanoate (n-C18:0)  (cytosol)
   Genes: WP_089411176.1

84. Lysophospholipase L2 (2-acylglycerophosphoglycerol, n-C18:1)
   2-Acyl-sn-glycero-3-phosphoglycerol (n-C18:1) + H2O → Glycerophosphoglycerol + H+ + Octadecenoate (n-C18:1)  (cytosol)
   Genes: WP_089411176.1

85. Phosphatidylglycerol phosphate phosphatase (periplasm, n-C14:0), EC 3.1.3.27
   H2O + Phosphatidylglycerophosphate (didodecanoyl, n-C12:0) → Phosphatidylglycerol (didodecanoyl, n-C12:0) + Phosphate  (periplasm)

86. Phospholipase A1 (phosphatidylglycerol, n-C12:0) (periplasm)
   H2O + Phosphatidylglycerol (didodecanoyl, n-C12:0) → 2-Acyl-sn-glycero-3-phosphoglycerol (n-C12:0) + Dodecanoate (n-C12:0) + H+  (periplasm)

87. Phosphatidylglycerol phosphate phosphatase (periplasm, n-C14:0)
   H2O + Phosphatidylglycerophosphate (ditetradecanoyl, n-C14:0) → Phosphatidylglycerol (ditetradecanoyl, n-C14:0) + Phosphate  (periplasm)

88. Phospholipase A1 (phosphatidylglycerol, n-C14:0) (periplasm)
   H2O + Phosphatidylglycerol (ditetradecanoyl, n-C14:0) → 2-Acyl-sn-glycero-3-phosphoglycerol (n-C14:0) + H+ + Tetradecanoate (n-C14:0)  (periplasm)

89. Phosphatidylglycerol phosphate phosphatase (periplasm, n-C14:1)
   H2O + Phosphatidylglycerophosphate (ditetradec-7-enoyl, n-C14:1) → Phosphatidylglycerol (ditetradec-7-enoyl, n-C14:1) + Phosphate  (periplasm)

90. Phospholipase A1 (phosphatidylglycerol, n-C14:1) (periplasm)
   H2O + Phosphatidylglycerol (ditetradec-7-enoyl, n-C14:1) → 2-Acyl-sn-glycero-3-phosphoglycerol (n-C14:1) + H+ + Tetradecenoate (n-C14:1)  (periplasm)

91. Phosphatidylglycerol phosphate phosphatase (periplasm, n-C16:0), EC 3.1.3.27
   H2O + Phosphatidylglycerophosphate (dihexadecanoyl, n-C16:0) → Phosphatidylglycerol (dihexadecanoyl, n-C16:0) + Phosphate  (periplasm)

92. Phospholipase A1 (phosphatidylglycerol, n-C16:0) (periplasm)
   H2O + Phosphatidylglycerol (dihexadecanoyl, n-C16:0) → 2-Acyl-sn-glycero-3-phosphoglycerol (n-C16:0) + H+ + Hexadecanoate (n-C16:0)  (periplasm)

93. Phosphatidylglycerol phosphate phosphatase (periplasm, n-C16:1), EC 3.1.3.27
   H2O + Phosphatidylglycerophosphate (dihexadec-9-enoyl, n-C16:1) → Phosphatidylglycerol (dihexadec-9-enoyl, n-C16:1) + Phosphate  (periplasm)

94. Phospholipase A1 (phosphatidylglycerol, n-C16:1) (periplasm)
   H2O + Phosphatidylglycerol (dihexadec-9-enoyl, n-C16:1) → 2-Acyl-sn-glycero-3-phosphoglycerol (n-C16:1) + H+ + Hexadecenoate (n-C16:1)  (periplasm)

95. Phosphatidylglycerol phosphate phosphatase (periplasm, n-C18:0), EC 3.1.3.27
   H2O + Phosphatidylglycerophosphate (dioctadecanoyl, n-C18:0) → Phosphatidylglycerol (dioctadecanoyl, n-C18:0) + Phosphate  (periplasm)

96. Phospholipase A1 (phosphatidylglycerol, n-C18:0) (periplasm)
   H2O + Phosphatidylglycerol (dioctadecanoyl, n-C18:0) → 2-Acyl-sn-glycero-3-phosphoglycerol (n-C18:0) + H+ + Octadecanoate (n-C18:0)  (periplasm)

97. Phosphatidylglycerol phosphate phosphatase (periplasm, n-C18:1), EC 3.1.3.27
   H2O + Phosphatidylglycerophosphate (dioctadec-11-enoyl, n-C18:1) → Phosphatidylglycerol (dioctadec-11-enoyl, n-C18:1) + Phosphate  (periplasm)

98. Phospholipase A1 (phosphatidylglycerol, n-C18:1) (periplasm)
   H2O + Phosphatidylglycerol (dioctadec-11-enoyl, n-C18:1) → 2-Acyl-sn-glycero-3-phosphoglycerol (n-C18:1) + H+ + Octadecenoate (n-C18:1)  (periplasm)

99. Phospholipase A1 (phosphatidate, n-C12:0) (periplasm), EC 3.1.1.32
   H2O + 1,2-didodecanoyl-sn-glycerol 3-phosphate → 2-dodecanoyl-sn-glycerol 3-phosphate + Dodecanoate (n-C12:0)  (periplasm)

100. Phospholipase A1 (phosphatidate, n-C14:0) (periplasm), EC 3.1.1.32
   H2O + 1,2-ditetradecanoyl-sn-glycerol 3-phosphate → 2-tetradecanoyl-sn-glycerol 3-phosphate + Tetradecanoate (n-C14:0)  (periplasm)

101. Phospholipase A1 (phosphatidate, n-C14:1) (periplasm), EC 3.1.1.32
   H2O + 1,2-ditetradec-7-enoyl-sn-glycerol 3-phosphate → 2-tetradec-7-enoyl-sn-glycerol 3-phosphate + Tetradecenoate (n-C14:1)  (periplasm)

102. Phospholipase A1 (phosphatidate, n-C16:0) (periplasm), EC 3.1.1.32
   H2O + 1,2-dihexadecanoyl-sn-glycerol 3-phosphate → 2-hexadecanoyl-sn-glycerol 3-phosphate + Hexadecanoate (n-C16:0)  (periplasm)

103. Phospholipase A1 (phosphatidate, n-C16:1) (periplasm)
   H2O + 1,2-dihexadec-9-enoyl-sn-glycerol 3-phosphate → 2-hexadec-9-enoyl-sn-glycerol 3-phosphate + Hexadecenoate (n-C16:1)  (periplasm)

104. Phospholipase A1 (phosphatidate, n-C18:0) (periplasm), EC 3.1.1.32
   H2O + 1,2-dioctadecanoyl-sn-glycerol 3-phosphate → 2-octadecanoyl-sn-glycerol 3-phosphate + Octadecanoate (n-C18:0)  (periplasm)

105. Phospholipase A1 (phosphatidate, n-C18:1) (periplasm)
   H2O + 1,2-dioctadec-11-enoyl-sn-glycerol 3-phosphate → 2-octadec-11-enoyl-sn-glycerol 3-phosphate + Octadecenoate (n-C18:1)  (periplasm)

106. Phospholipase A1 (phosphatidylethanolamine, n-C12:0) (periplasm)
   H2O + Phosphatidylethanolamine (didodecanoyl, n-C12:0) → 2-Acyl-sn-glycero-3-phosphoethanolamine (n-C12:0) + Dodecanoate (n-C12:0) + H+  (periplasm)

107. Phospholipase A1 (phosphatidylethanolamine, n-C14:0) (periplasm)
   H2O + Phosphatidylethanolamine (ditetradecanoyl, n-C14:0) → 2-Acyl-sn-glycero-3-phosphoethanolamine (n-C14:0) + H+ + Tetradecanoate (n-C14:0)  (periplasm)

108. Phospholipase A1 (phosphatidylethanolamine, n-C14:1) (periplasm)
   H2O + Phosphatidylethanolamine (ditetradec-7-enoyl, n-C14:1) → 2-Acyl-sn-glycero-3-phosphoethanolamine (n-C14:1) + H+ + Tetradecenoate (n-C14:1)  (periplasm)

109. Phospholipase A1 (phosphatidylethanolamine, n-C16:0) (periplasm), EC 3.1.1.32
   H2O + Phosphatidylethanolamine (dihexadecanoyl, n-C16:0) → 2-Acyl-sn-glycero-3-phosphoethanolamine (n-C16:0) + H+ + Hexadecanoate (n-C16:0)  (periplasm)

110. Phospholipase A1 (phosphatidylethanolamine, n-C16:1) (periplasm)
   H2O + Phosphatidylethanolamine (dihexadec-9enoyl, n-C16:1) → 2-Acyl-sn-glycero-3-phosphoethanolamine (n-C16:1) + H+ + Hexadecenoate (n-C16:1)  (periplasm)

111. Phospholipase A1 (phosphatidylethanolamine, n-C18:0) (periplasm), EC 3.1.1.32
   H2O + Phosphatidylethanolamine (dioctadecanoyl, n-C18:0) → 2-Acyl-sn-glycero-3-phosphoethanolamine (n-C18:0) + H+ + Octadecanoate (n-C18:0)  (periplasm)

112. Phospholipase A1 (phosphatidylethanolamine, n-C18:1) (periplasm)
   H2O + Phosphatidylethanolamine (dioctadec-11-enoyl, n-C18:1) → 2-Acyl-sn-glycero-3-phosphoethanolamine (n-C18:1) + H+ + Octadecenoate (n-C18:1)  (periplasm)

Genes: WP_089410696.1, WP_089410815.1, WP_089411546.1, WP_089412978.1, WP_089410768.1, WP_089412346.1, WP_089411834.1, WP_089411074.1, WP_089412705.1, WP_089410993.1, WP_089411176.1, WP_089412925.1

Subsystem: Glycerophospholipid metabolism